Alginate biosynthesis in Methylosinus trichosporium OB3b

Class: Glycan biosynthesis. Proteins placed by automatic annotation (unreviewed entries).

Other members. Genes: CQW49_16155 (A0A2D2D2J9)
